Oleoresin monoterpene volatiles biosynthesis

Organism: Oryza sativa aus subgroup
Source: Plant Reactome R-OKA-1119593; GO: monoterpene biosynthetic process (GO:0043693)

Inferred computationally, by protein orthology, from the curated rice pathway; names of forms and residue numbers follow that pathway's proteins.

Part of: Secondary metabolism

Steps:

(1) (-)-(4S)-limonene synthase
Reaction: GPP => (-)-limonene + PPi
Compartment: plastid stroma
Catalysed by: Os01t0640600-01, (4S)-limonene synthase activity (EC 4.2.3.16)
Where:
  GPP = geranyl diphosphate
  (-)-limonene = (4S)-limonene

Genes (1): Os01t0640600-01